Organism: Litoreibacter halocynthiae. Proteins placed by automatic annotation (unreviewed entries).

Member: lipid IVA 3-deoxy-D-manno-octulosonic acid transferase (EC 2.4.99.12). Genes: BDE40_3245 (A0A4R7LD03)
  lipid IVA (E. coli) + CMP-3-deoxy-beta-D-manno-octulosonate = alpha-Kdo-(2->6)-lipid IVA (E. coli) + CMP + H(+) [RHEA:28066]

Pathway: LPS core biosynthesis (bacterial outer membrane biogenesis) in Litoreibacter halocynthiae.
